AGORA2 Paeniclostridium sordellii AF05 25: Pyrimidine synthesis
Organism: Paeniclostridium sordellii AF05 25
22 reactions and 16 genes.
Reactions are grouped by the subsystem they have in other AGORA2 strains.

- 2 ATP + L-glutamine + Water + Bicarbonate -> 2 ADP + Carbamoyl phosphate + L-glutamate + 2 proton + hydrogenphosphate in the cytoplasm. Carbamoyl-Phosphate Synthase (Glutamine-Hydrolysing) (EC 6.3.5.5), encoded by Paeniclostridium_sordellii_AF05_25__.RAST.CDS.3170 and Paeniclostridium_sordellii_AF05_25__.RAST.CDS.3171.
- L-aspartate + Carbamoyl phosphate -> N-Carbamoyl-L-aspartate + proton + hydrogenphosphate in the cytoplasm. aspartate carbamoyltransferase (EC 2.1.3.2), encoded by Paeniclostridium_sordellii_AF05_25__.RAST.CDS.2942.
- (S)-dihydroorotate + Water <-> N-Carbamoyl-L-aspartate + proton in the cytoplasm. Dihydroorotase (EC 3.5.2.3), encoded by Paeniclostridium_sordellii_AF05_25__.RAST.CDS.2943.
- (S)-dihydroorotate + Ubiquinone-8 -> Orotate + Ubiquinol-8 in the cytoplasm. dihydoorotic acid dehydrogenase (quinone8) (EC 1.3.5.2), encoded by Paeniclostridium_sordellii_AF05_25__.RAST.CDS.2944 and Paeniclostridium_sordellii_AF05_25__.RAST.CDS.2945.
- Orotate + 5-Phospho-alpha-D-ribose 1-diphosphate -> Orotidine 5-phosphate + Diphosphate in the cytoplasm. Orotidine-5-phosphate pyrophosphate phosphoribosyltransferase (EC 2.4.2.10), encoded by Paeniclostridium_sordellii_AF05_25__.RAST.CDS.2946.
- proton + Orotidine 5-phosphate -> Carbon dioxide + UMP in the cytoplasm. Orotidine-5-Phosphate Decarboxylase (EC 4.1.1.23), encoded by Paeniclostridium_sordellii_AF05_25__.RAST.CDS.3172.
- (S)-dihydroorotate + Menaquinone 8 -> Menaquinol 8 + Orotate in the cytoplasm. dihydroorotic acid (menaquinone-8) (EC 1.3.5.2), encoded by Paeniclostridium_sordellii_AF05_25__.RAST.CDS.2944 and Paeniclostridium_sordellii_AF05_25__.RAST.CDS.2945.
- ATP + Uridine -> ADP + proton + UMP in the cytoplasm. Uridine Kinase (ATP:Uridine) (EC 2.7.1.213, 2.7.1.48), encoded by Paeniclostridium_sordellii_AF05_25__.RAST.CDS.5 or Paeniclostridium_sordellii_AF05_25__.RAST.CDS.2459.
- Cytidine + dCTP -> CMP + dCDP + proton in the cytoplasm. cytidine kinase (dCTP:Cytidine) (EC 2.7.1.48), encoded by Paeniclostridium_sordellii_AF05_25__.RAST.CDS.5.
- Cytidine + dUTP -> CMP + dUDP + proton in the cytoplasm. cytidine kinase (dUTP:Cytidine) (EC 2.7.1.48), encoded by Paeniclostridium_sordellii_AF05_25__.RAST.CDS.5.
- Cytidine + dATP -> CMP + dADP + proton in the cytoplasm. cytidine kinase (dATP:Cytidine) (EC 2.7.1.48), encoded by Paeniclostridium_sordellii_AF05_25__.RAST.CDS.5.
- Cytidine + dGTP -> CMP + dGDP + proton in the cytoplasm. cytidine kinase (dGTP:Cytidine) (EC 2.7.1.48), encoded by Paeniclostridium_sordellii_AF05_25__.RAST.CDS.5.
- Cytidine + dTTP -> CMP + dTDP + proton in the cytoplasm. cytidine kinase (dTTP:Cytidine) (EC 2.7.1.48), encoded by Paeniclostridium_sordellii_AF05_25__.RAST.CDS.5.
- GTP + Uridine -> GDP + proton + UMP in the cytoplasm. uridine kinase (GTP:Uridine) (EC 2.7.1.48), encoded by Paeniclostridium_sordellii_AF05_25__.RAST.CDS.5 or Paeniclostridium_sordellii_AF05_25__.RAST.CDS.2459.
- ITP(3-) + Uridine -> proton + IDP(3-) + UMP in the cytoplasm. uridine kinase (ITP:Uridine) (EC 2.7.1.48), encoded by Paeniclostridium_sordellii_AF05_25__.RAST.CDS.5 or Paeniclostridium_sordellii_AF05_25__.RAST.CDS.2459.
- Uridine + UTP -> proton + UDP + UMP in the cytoplasm. uridine kinase (UTP:Uridine) (EC 2.7.1.48), encoded by Paeniclostridium_sordellii_AF05_25__.RAST.CDS.5.
- dCTP + Uridine -> dCDP + proton + UMP in the cytoplasm. uridine kinase (dCTP:Uridine) (EC 2.7.1.48), encoded by Paeniclostridium_sordellii_AF05_25__.RAST.CDS.5.
- dUTP + Uridine -> dUDP + proton + UMP in the cytoplasm. uridine kinase (dUTP:Uridine) (EC 2.7.1.48), encoded by Paeniclostridium_sordellii_AF05_25__.RAST.CDS.5.
- dATP + Uridine -> dADP + proton + UMP in the cytoplasm. uridine kinase (dATP:Uridine) (EC 2.7.1.48), encoded by Paeniclostridium_sordellii_AF05_25__.RAST.CDS.5.
- dGTP + Uridine -> dGDP + proton + UMP in the cytoplasm. uridine kinase (dGTP:Uridine) (EC 2.7.1.48), encoded by Paeniclostridium_sordellii_AF05_25__.RAST.CDS.5.
- dTTP + Uridine -> dTDP + proton + UMP in the cytoplasm. uridine kinase (dTTP:Uridine) (EC 2.7.1.48), encoded by Paeniclostridium_sordellii_AF05_25__.RAST.CDS.5.
- alpha-D-Ribose 5-phosphate + uracil <-> Water + Pseudouridine 5-phosphate in the cytoplasm. yUMP synthetase (EC 4.2.1.70), encoded by (Paeniclostridium_sordellii_AF05_25__.RAST.CDS.1910 and (Paeniclostridium_sordellii_AF05_25__.RAST.CDS.2296 or Paeniclostridium_sordellii_AF05_25__.RAST.CDS.1060)) or (unknown gene and Paeniclostridium_sordellii_AF05_25__.RAST.CDS.664 and Paeniclostridium_sordellii_AF05_25__.RAST.CDS.83 and unknown gene and Paeniclostridium_sordellii_AF05_25__.RAST.CDS.1126 and unknown gene).